Pathway: Degradation of flavonoids - Aquirufa lenticrescens
KEGG pathway alen00946
Organism: Aquirufa lenticrescens (Prokaryotes > Bacteria > Bacteroidota > Aquirufa)
The steps and any description are KEGG's general ones. This genome's genes are matched to them by orthology.
Class: Metabolism > Biosynthesis of other secondary metabolites

[Reactions]
  Rutin => Isoquercitrin. Rutin + H2O <=> Isoquercitrin + beta-L-Rhamnose (R13063, EC 3.2.1.40). Catalysed by alpha-L-rhamnosidase: G9X62_10995.
  Naringin => Naringenin 7-O-beta-D-glucoside. Naringin + H2O <=> Naringenin 7-O-beta-D-glucoside + beta-L-Rhamnose (R13064, EC 3.2.1.40). Catalysed by alpha-L-rhamnosidase: G9X62_10995.
